Vitamin B6 metabolism - Photobacterium sp. CCB-ST2H9
KEGG pathway phot00750
Organism: Photobacterium sp. CCB-ST2H9 (Prokaryotes > Bacteria > other Gammaproteobacteria > Photobacterium)
Derived from the reference map by orthology, which does not show that the pathway is active here.
Only part of this genome's gene assignments is listed here.
Class: Metabolism > Metabolism of cofactors and vitamins

## Pyridoxal phosphate biosynthesis, erythrose-4P => pyridoxal-P (module M00124, complete in this genome)
(1) D-Erythrose 4-phosphate <=> 4-Phospho-D-erythronate. D-Erythrose 4-phosphate + NAD+ + H2O <=> 4-Phospho-D-erythronate + NADH + H+ (R01825, EC 1.2.1.72). Catalysed by D-erythrose 4-phosphate dehydrogenase: epd (L4174_002500).
(2) 4-Phospho-D-erythronate <=> 2-Oxo-3-hydroxy-4-phosphobutanoate. Reaction R04210.
(3) 2-Oxo-3-hydroxy-4-phosphobutanoate <=> O-Phospho-4-hydroxy-L-threonine. O-Phospho-4-hydroxy-L-threonine + 2-Oxoglutarate <=> 2-Oxo-3-hydroxy-4-phosphobutanoate + L-Glutamate (R05085, EC 2.6.1.52). Catalysed by phosphoserine aminotransferase: serC (L4174_010500).
(4) O-Phospho-4-hydroxy-L-threonine => 2-Amino-3-oxo-4-phosphonooxybutyrate. O-Phospho-4-hydroxy-L-threonine + NAD+ <=> 2-Amino-3-oxo-4-phosphonooxybutyrate + NADH + H+ (R05681, EC 1.1.1.262). Catalysed by 4-hydroxythreonine-4-phosphate dehydrogenase: pdxA (L4174_014285).
(5) 2-Amino-3-oxo-4-phosphonooxybutyrate => 3-Amino-2-oxopropyl phosphate. 2-Amino-3-oxo-4-phosphonooxybutyrate <=> 3-Amino-2-oxopropyl phosphate + CO2 (R07406, EC 1.1.1.262). Catalysed by 4-hydroxythreonine-4-phosphate dehydrogenase: pdxA.
(6) 3-Amino-2-oxopropyl phosphate => Pyridoxine phosphate. 3-Amino-2-oxopropyl phosphate + 1-Deoxy-D-xylulose 5-phosphate <=> Pyridoxine phosphate + Orthophosphate + 2 H2O (R05838, EC 2.6.99.2). Catalysed by pyridoxine 5-phosphate synthase: pdxJ (L4174_002660).
(7) Pyridoxine phosphate => Pyridoxal phosphate. Pyridoxine phosphate + Oxygen <=> Hydrogen peroxide + Pyridoxal phosphate (R00278, EC 1.4.3.5). Catalysed by pyridoxamine 5'-phosphate oxidase: pdxH (L4174_022500).

## Further reactions
- O-Phospho-4-hydroxy-L-threonine => 4-Hydroxy-L-threonine. O-Phospho-4-hydroxy-L-threonine + H2O <=> 4-Hydroxy-L-threonine + Orthophosphate (R05086, EC 4.2.3.1). Catalysed by threonine synthase: thrC (L4174_013480).
- Pyridoxine <=> Pyridoxal. Pyridoxine + Oxygen <=> Pyridoxal + Hydrogen peroxide (R01711, EC 1.4.3.5). Catalysed by pyridoxamine 5'-phosphate oxidase: pdxH.
- Pyridoxamine phosphate => Pyridoxal phosphate. Pyridoxamine phosphate + H2O + Oxygen <=> Pyridoxal phosphate + Ammonia + Hydrogen peroxide (R00277, EC 1.4.3.5). Catalysed by pyridoxamine 5'-phosphate oxidase: pdxH.
- Pyridoxamine <=> Pyridoxal. Pyridoxamine + H2O + Oxygen <=> Pyridoxal + Ammonia + Hydrogen peroxide (R01710, EC 1.4.3.5). Catalysed by pyridoxamine 5'-phosphate oxidase: pdxH.

## Modules complete in this genome
- Pyridoxal phosphate biosynthesis, erythrose-4P => pyridoxal-P (M00124)
